Pentose phosphate pathway in Klebsiella michiganensis M1
Subsystem of AGORA2 Klebsiella michiganensis M1, a genome-scale metabolic model of Klebsiella michiganensis M1, version 2.01. It holds 30 reactions and 50 genes.
Reactions are grouped by the subsystem they have in other AGORA2 strains.

- 5-Dehydro-D-gluconate + H+ + NADPH <-> D-gluconate + NADP+ in the cytoplasm. 5-dehydro-D-gluconate reductase (EC 1.1.1.69), encoded by Klebsiella_michiganensis_M1__.RAST.CDS.5518 or Klebsiella_michiganensis_M1__.RAST.CDS.2257.
- ATP + D-gluconate -> 6-Phospho-D-gluconate + ADP + H+ in the cytoplasm. gluconokinase (EC 2.7.1.12), encoded by Klebsiella_michiganensis_M1__.RAST.CDS.679.
- 6-Phospho-D-gluconate -> 2-Dehydro-3-deoxy-D-gluconate 6-phosphate + H2O in the cytoplasm. 6-phosphogluconate dehydratase (EC 4.2.1.12), encoded by Klebsiella_michiganensis_M1__.RAST.CDS.4548.
- 2-Dehydro-3-deoxy-D-gluconate 6-phosphate <-> Glyceraldehyde 3-phosphate + Pyruvate in the cytoplasm. 2-dehydro-3-deoxy-D-gluconate-6-phosphate (EC 4.1.2.14), encoded by Klebsiella_michiganensis_M1__.RAST.CDS.4547 and (Klebsiella_michiganensis_M1__.RAST.CDS.166 or Klebsiella_michiganensis_M1__.RAST.CDS.4547).
- 2-deoxy-D-ribose 5-phosphate(2-) <-> Acetaldehyde + Glyceraldehyde 3-phosphate in the cytoplasm. 2-Deoxy-D-ribose-5-phosphate acetaldehyde-lyase (EC 4.1.2.4), encoded by Klebsiella_michiganensis_M1__.RAST.CDS.1828 or Klebsiella_michiganensis_M1__.RAST.CDS.92.
- Glyceraldehyde 3-phosphate + Sedoheptulose 7-phosphate <-> D-Erythrose 4-phosphate + D-Fructose 6-phosphate in the cytoplasm. Transaldolase (EC 2.2.1.2), encoded by Klebsiella_michiganensis_M1__.RAST.CDS.3256 or Klebsiella_michiganensis_M1__.RAST.CDS.1209 or Klebsiella_michiganensis_M1__.RAST.CDS.1855.
- Sedoheptulose 1,7-bisphosphate <-> Dihydroxyacetone phosphate + D-Erythrose 4-phosphate in the cytoplasm. Sedoheptulose 1,7-bisphosphate D-glyceraldehyde-3-phosphate-lyase (EC 4.1.2.13), encoded by Klebsiella_michiganensis_M1__.RAST.CDS.194 or Klebsiella_michiganensis_M1__.RAST.CDS.4831.
- D-Erythrose 4-phosphate + D-xylulose 5-phosphate(2-) <-> D-Fructose 6-phosphate + Glyceraldehyde 3-phosphate in the cytoplasm. Transketolase (EC 2.2.1.1), encoded by Klebsiella_michiganensis_M1__.RAST.CDS.3257 or Klebsiella_michiganensis_M1__.RAST.CDS.203 or Klebsiella_michiganensis_M1__.RAST.CDS.5164 or Klebsiella_michiganensis_M1__.RAST.CDS.5043 or Klebsiella_michiganensis_M1__.RAST.CDS.2564 or Klebsiella_michiganensis_M1__.RAST.CDS.2803 or Klebsiella_michiganensis_M1__.RAST.CDS.2928 or Klebsiella_michiganensis_M1__.RAST.CDS.5044 or Klebsiella_michiganensis_M1__.RAST.CDS.2563 or Klebsiella_michiganensis_M1__.RAST.CDS.2929 or Klebsiella_michiganensis_M1__.RAST.CDS.2802.
- alpha-D-Ribose 5-phosphate + D-xylulose 5-phosphate(2-) <-> Glyceraldehyde 3-phosphate + Sedoheptulose 7-phosphate in the cytoplasm. Transketolase (EC 2.2.1.1), encoded by Klebsiella_michiganensis_M1__.RAST.CDS.3257 or Klebsiella_michiganensis_M1__.RAST.CDS.203 or Klebsiella_michiganensis_M1__.RAST.CDS.5164 or Klebsiella_michiganensis_M1__.RAST.CDS.2928 or Klebsiella_michiganensis_M1__.RAST.CDS.2803 or Klebsiella_michiganensis_M1__.RAST.CDS.5043 or Klebsiella_michiganensis_M1__.RAST.CDS.2564 or Klebsiella_michiganensis_M1__.RAST.CDS.5044 or Klebsiella_michiganensis_M1__.RAST.CDS.2563 or Klebsiella_michiganensis_M1__.RAST.CDS.2929 or Klebsiella_michiganensis_M1__.RAST.CDS.2802.
- ATP + Sedoheptulose 7-phosphate -> ADP + H+ + Sedoheptulose 1,7-bisphosphate in the cytoplasm. ATPSedoheptulose 7-phosphate 1-phosphotransferase (EC 2.7.1.11), encoded by Klebsiella_michiganensis_M1__.RAST.CDS.1190 or Klebsiella_michiganensis_M1__.RAST.CDS.1133.
- 6-Phospho-D-gluconate + NADP+ -> CO2 + NADPH + D-ribulose 5-phosphate(2-) in the cytoplasm. Phosphogluconate Dehydrogenase (EC 1.1.1.351, 1.1.1.44), encoded by Klebsiella_michiganensis_M1__.RAST.CDS.4760.
- D-ribulose 5-phosphate(2-) <-> D-xylulose 5-phosphate(2-) in the cytoplasm. Ribulose 5-Phosphate 3-Epimerase (EC 5.1.3.1), encoded by Klebsiella_michiganensis_M1__.RAST.CDS.95 or Klebsiella_michiganensis_M1__.RAST.CDS.645.
- alpha-D-Ribose 5-phosphate <-> D-ribulose 5-phosphate(2-) in the cytoplasm. Ribose-5-Phosphate Isomerase (EC 5.3.1.6), encoded by Klebsiella_michiganensis_M1__.RAST.CDS.184 or Klebsiella_michiganensis_M1__.RAST.CDS.3255 or Klebsiella_michiganensis_M1__.RAST.CDS.1460 or Klebsiella_michiganensis_M1__.RAST.CDS.3254.
- 6-Phospho-D-gluconate + NAD+ -> CO2 + NADH + D-ribulose 5-phosphate(2-) in the cytoplasm. phosphogluconate dehydrogenase, NAD-dependent, encoded by Klebsiella_michiganensis_M1__.RAST.CDS.4760.
- D-Arabinose <-> D-ribulose in the cytoplasm. arabinose isomerase (EC 5.3.1.3), no gene assigned.
- ATP + D-ribulose -> ADP + H+ + D-ribulose 5-phosphate(2-) in the cytoplasm. D-Ribulokinase (EC 2.7.1.47), no gene assigned.
- ATP + 2-deoxy-D-ribose -> 2-deoxy-D-ribose 5-phosphate(2-) + ADP + H+ in the cytoplasm. Deoxyribokinase (EC 2.7.1.15), encoded by Klebsiella_michiganensis_M1__.RAST.CDS.3881 or Klebsiella_michiganensis_M1__.RAST.CDS.1244 or Klebsiella_michiganensis_M1__.RAST.CDS.2605 or Klebsiella_michiganensis_M1__.RAST.CDS.1092 or Klebsiella_michiganensis_M1__.RAST.CDS.96.
- 2-Deoxy-D-ribose 1-phosphate <-> 2-deoxy-D-ribose 5-phosphate(2-) in the cytoplasm. 2-Deoxy-D-Ribose 1-Phosphate 1, 5-Phosphomutase Ec:5.4.2.7, encoded by Klebsiella_michiganensis_M1__.RAST.CDS.1830.
- beta-D-glucose 6-phosphate + NADP+ <-> 6-phospho-D-glucono-1,5-lactone + H+ + NADPH in the cytoplasm. beta-D-Glucose-6-phosphateNADP+ 1-oxoreductase (EC 1.1.1.49), encoded by Klebsiella_michiganensis_M1__.RAST.CDS.4549.
- 6-phospho-D-glucono-1,5-lactone + H2O -> 6-Phospho-D-gluconate + H+ in the cytoplasm. 6-Phosphogluconolactonase (EC 3.1.1.31), encoded by Klebsiella_michiganensis_M1__.RAST.CDS.2756.
- D-Glucose 6-phosphate + NADP+ -> 6-phospho-D-glucono-1,5-lactone + H+ + NADPH in the cytoplasm. glucose 6-phosphate dehydrogenase, encoded by Klebsiella_michiganensis_M1__.RAST.CDS.4549.
- D-glucose [periplasm] + H2O [periplasm] + Ubiquinone-8 [cytoplasm] -> D-gluconate [periplasm] + H+ [periplasm] + Ubiquinol-8 [cytoplasm]. Glucose dehydrogenase (ubiquinone-8 as acceptor), periplasmatic, no gene assigned.
- 5-Dehydro-D-gluconate + H+ + NADH <-> L-Idonate + NAD+ in the cytoplasm. L-idonate 5-dehydrogenase (EC 1.1.1.264), encoded by Klebsiella_michiganensis_M1__.RAST.CDS.5520.
- 5-Dehydro-D-gluconate + H+ + NADPH -> L-Idonate + NADP+ in the cytoplasm. L-indonate 5-dehydrogenase (NADP) (EC 1.1.1.264), encoded by Klebsiella_michiganensis_M1__.RAST.CDS.5520.
- alpha-D-Ribose 1-phosphate <-> alpha-D-Ribose 5-phosphate in the cytoplasm. Phosphopentomutase (EC 5.4.2.-, 5.4.2.2, 5.4.2.7), encoded by Klebsiella_michiganensis_M1__.RAST.CDS.1830.
- ATP + alpha-D-Ribose 5-phosphate <-> AMP + H+ + 5-Phospho-alpha-D-ribose 1-diphosphate in the cytoplasm. Phosphoribosylpyrophosphate Synthetase (EC 2.7.6.1), encoded by Klebsiella_michiganensis_M1__.RAST.CDS.622 or Klebsiella_michiganensis_M1__.RAST.CDS.4410.
- ATP + D-ribose -> ADP + H+ + alpha-D-Ribose 5-phosphate in the cytoplasm. Ribokinase (EC 2.7.1.15), encoded by Klebsiella_michiganensis_M1__.RAST.CDS.1244 or Klebsiella_michiganensis_M1__.RAST.CDS.3881 or Klebsiella_michiganensis_M1__.RAST.CDS.2605 or Klebsiella_michiganensis_M1__.RAST.CDS.1092 or Klebsiella_michiganensis_M1__.RAST.CDS.96.
- ATP + L-Ribulose -> ADP + H+ + L-Ribulose 5-phosphate in the cytoplasm. L-ribulokinase (L-ribulose) (EC 2.7.1.16), encoded by Klebsiella_michiganensis_M1__.RAST.CDS.1925.
- NAD+ + xylitol <-> H+ + NADH + D-xylulose in the cytoplasm. Xylitol Dehydrogenase (D-Xyulose-Forming) (EC 1.1.1.9), encoded by Klebsiella_michiganensis_M1__.RAST.CDS.2679.
- ATP + D-xylulose -> ADP + H+ + D-xylulose 5-phosphate(2-) in the cytoplasm. Xylulokinase (EC 2.7.1.17), encoded by Klebsiella_michiganensis_M1__.RAST.CDS.3940 or Klebsiella_michiganensis_M1__.RAST.CDS.847 or Klebsiella_michiganensis_M1__.RAST.CDS.4825 or Klebsiella_michiganensis_M1__.RAST.CDS.91.

Genes: Klebsiella_michiganensis_M1__.RAST.CDS.5518, Klebsiella_michiganensis_M1__.RAST.CDS.2257, Klebsiella_michiganensis_M1__.RAST.CDS.3881, Klebsiella_michiganensis_M1__.RAST.CDS.1244, Klebsiella_michiganensis_M1__.RAST.CDS.2605, Klebsiella_michiganensis_M1__.RAST.CDS.1092, Klebsiella_michiganensis_M1__.RAST.CDS.96, Klebsiella_michiganensis_M1__.RAST.CDS.1828, Klebsiella_michiganensis_M1__.RAST.CDS.92, Klebsiella_michiganensis_M1__.RAST.CDS.4547, Klebsiella_michiganensis_M1__.RAST.CDS.166, Klebsiella_michiganensis_M1__.RAST.CDS.4548, Klebsiella_michiganensis_M1__.RAST.CDS.194, Klebsiella_michiganensis_M1__.RAST.CDS.4831, Klebsiella_michiganensis_M1__.RAST.CDS.4549, Klebsiella_michiganensis_M1__.RAST.CDS.4760, Klebsiella_michiganensis_M1__.RAST.CDS.679, Klebsiella_michiganensis_M1__.RAST.CDS.5520, Klebsiella_michiganensis_M1__.RAST.CDS.1190, Klebsiella_michiganensis_M1__.RAST.CDS.1133, Klebsiella_michiganensis_M1__.RAST.CDS.2756, Klebsiella_michiganensis_M1__.RAST.CDS.1830, Klebsiella_michiganensis_M1__.RAST.CDS.622, Klebsiella_michiganensis_M1__.RAST.CDS.4410, Klebsiella_michiganensis_M1__.RAST.CDS.1925, Klebsiella_michiganensis_M1__.RAST.CDS.95, Klebsiella_michiganensis_M1__.RAST.CDS.645, Klebsiella_michiganensis_M1__.RAST.CDS.184, Klebsiella_michiganensis_M1__.RAST.CDS.3255, Klebsiella_michiganensis_M1__.RAST.CDS.1460, Klebsiella_michiganensis_M1__.RAST.CDS.3254, Klebsiella_michiganensis_M1__.RAST.CDS.3256, Klebsiella_michiganensis_M1__.RAST.CDS.1209, Klebsiella_michiganensis_M1__.RAST.CDS.1855, Klebsiella_michiganensis_M1__.RAST.CDS.3257, Klebsiella_michiganensis_M1__.RAST.CDS.203, Klebsiella_michiganensis_M1__.RAST.CDS.5164, Klebsiella_michiganensis_M1__.RAST.CDS.2928, Klebsiella_michiganensis_M1__.RAST.CDS.2803, Klebsiella_michiganensis_M1__.RAST.CDS.5043, Klebsiella_michiganensis_M1__.RAST.CDS.2564, Klebsiella_michiganensis_M1__.RAST.CDS.5044, Klebsiella_michiganensis_M1__.RAST.CDS.2563, Klebsiella_michiganensis_M1__.RAST.CDS.2929, Klebsiella_michiganensis_M1__.RAST.CDS.2802, Klebsiella_michiganensis_M1__.RAST.CDS.3940, Klebsiella_michiganensis_M1__.RAST.CDS.847, Klebsiella_michiganensis_M1__.RAST.CDS.4825, Klebsiella_michiganensis_M1__.RAST.CDS.91, Klebsiella_michiganensis_M1__.RAST.CDS.2679